Pathway: Nucleotide excision repair - Caretta caretta (Loggerhead turtle)
KEGG pathway ccay03420
Organism: Caretta caretta (Loggerhead turtle) (Eukaryotes > Animals > Reptiles > Testudines)
The steps and any description are KEGG's general ones. This genome's genes are matched to them by orthology.
Class: Genetic Information Processing > Replication and repair

Genes
  CDK7 (125636464): cyclin-dependent kinase 7 isoform X1 [K02202; EC 2.7.11.22, 2.7.11.23]
  POLE (125622843): DNA polymerase epsilon catalytic subunit A isoform X1 [K02324; EC 2.7.7.7]
  POLE2 (125639198): DNA polymerase epsilon subunit 2 isoform X1 [K02325; EC 2.7.7.7]
  POLE3 (125623459): DNA polymerase epsilon subunit 3 isoform X1 [K02326; EC 2.7.7.7]
  125630925: DNA polymerase epsilon subunit 3-like [K02326; EC 2.7.7.7]
  POLD1 (125628389): LOW QUALITY PROTEIN: DNA polymerase delta catalytic subunit [K02327; EC 2.7.7.7]
  POLD2 (125626431): DNA polymerase delta subunit 2 [K02328]
  POLR2A (125628590): DNA-directed RNA polymerase II subunit RPB1 isoform X1 [K03006; EC 2.7.7.6]
  POLR2L (125637833): DNA-directed RNA polymerases I, II, and III subunit RPABC5 isoform X1 [K03007]
  POLR2J (125624112): DNA-directed RNA polymerase II subunit RPB11-a [K03008]
  POLR2K (125632721): DNA-directed RNA polymerases I, II, and III subunit RPABC4 [K03009]
  POLR2B (125635318): DNA-directed RNA polymerase II subunit RPB2 isoform X1 [K03010; EC 2.7.7.6]
  POLR2C (125645398): DNA-directed RNA polymerase II subunit RPB3 [K03011]
  POLR2D (125643052): DNA-directed RNA polymerase II subunit RPB4 isoform X1 [K03012]
  POLR2E (125627095): DNA-directed RNA polymerases I, II, and III subunit RPABC1 [K03013]
  POLR2F (125628608): DNA-directed RNA polymerases I, II, and III subunit RPABC2 [K03014]
  POLR2H (125643189): DNA-directed RNA polymerases I, II, and III subunit RPABC3 isoform X1 [K03016]
  POLR2I (125628031): DNA-directed RNA polymerase II subunit RPB9 isoform X1 [K03017]
  GTF2H1 (125639215): general transcription factor IIH subunit 1 isoform X1 [K03141]
  GTF2H2 (125636344): general transcription factor IIH subunit 2-like [K03142]
  GTF2H3 (125622788): general transcription factor IIH subunit 3 isoform X1 [K03143]
  GTF2H4 (125621588): general transcription factor IIH subunit 4 isoform X1 [K03144]
  POLD3 (125631763): DNA polymerase delta subunit 3 isoform X1 [K03504]
  POLD4 (125637680): DNA polymerase delta subunit 4 [K03505]
  POLE4 (125627248): DNA polymerase epsilon subunit 4 [K03506; EC 2.7.7.7]
  RBX1 (125629578): E3 ubiquitin-protein ligase RBX1 [K03868; EC 2.3.2.32]
  PCNA (125626455): proliferating cell nuclear antigen [K04802]
  CCNH (125637466): cyclin-H isoform X1 [K06634]
  RPA1 (125623992): replication protein A 70 kDa DNA-binding subunit [K07466]
  DDB2 (125637539): DNA damage-binding protein 2 isoform X1 [K10140]
  ERCC8 (125636720): DNA excision repair protein ERCC-8 isoform X1 [K10570]
  CUL4A (125639122): cullin-4A isoform X1 [K10609]
  CUL4B (125642560): cullin-4B [K10609]
  DDB1 (125639161): DNA damage-binding protein 1 [K10610]
  RPA2 (125624726): replication protein A 32 kDa subunit isoform X1 [K10739]
  RPA3 (125631469): replication protein A 14 kDa subunit [K10740]
  LIG1 (125629388): DNA ligase 1 isoform X1 [K10747; EC 6.5.1.1, 6.5.1.6, 6.5.1.7]
  RFC1 (125636010): replication factor C subunit 1 isoform X1 [K10754]
  RFC2 (125623790): replication factor C subunit 2 isoform X1 [K10755]
  RFC4 (125642178): replication factor C subunit 4 isoform X1 [K10755]
  RFC5 (125622765): replication factor C subunit 5 [K10756]
  RFC3 (125635629): replication factor C subunit 3 isoform X1 [K10756]
  XPC (125640688): DNA repair protein complementing XP-C cells isoform X1 [K10838]
  RAD23A (125627426): UV excision repair protein RAD23 homolog A isoform X1 [K10839]
  RAD23B (125636518): UV excision repair protein RAD23 homolog B isoform X1 [K10839]
  CETN2 (125642580): centrin-2 isoform X1 [K10840]
  ERCC6 (125639621): DNA excision repair protein ERCC-6 isoform X1 [K10841]
  MNAT1 (125638587): CDK-activating kinase assembly factor MAT1 isoform X1 [K10842]
  ERCC3 (125644812): general transcription and DNA repair factor IIH helicase subunit XPB [K10843; EC 5.6.2.4]
  ERCC2 (125629081): general transcription and DNA repair factor IIH helicase subunit XPD isoform X1 [K10844; EC 5.6.2.3]
  GTF2H5 (125634020): general transcription factor IIH subunit 5 [K10845]
  ERCC5 (125638585): DNA excision repair protein ERCC-5 isoform X1 [K10846]
  XPA (125636520): DNA repair protein complementing XP-A cells isoform X1 [K10847]
  ERCC4 (125644429): DNA repair endonuclease XPF [K10848; EC 3.1.-.-]
  ERCC1 (125629099): DNA excision repair protein ERCC-1 [K10849]
  UVSSA (125636261): UV-stimulated scaffold protein A isoform X1 [K23720]
